Transport, extracellular in Nonlabens sediminis NBRC 100970
Subsystem of EMBL GEMs Nonlabens sediminis NBRC 100970, a genome-scale metabolic model of Nonlabens sediminis NBRC 100970. It holds 21 reactions and 6 genes.
The model file names no subsystems; reactions are grouped by the subsystem or pathway that their identifiers have in BiGG, VMH, KEGG or MetaCyc, so a group may be only a fragment of its pathway.

1. 4 aminobutyrate reversible transport in via proton symport (ABUTt2r)
   4-Aminobutanoate [extracellular space] + H+ [extracellular space] <-> 4-Aminobutanoate [cytosol] + H+ [cytosol]

2. Acetaldehyde reversible transport (ACALDt)
   Acetaldehyde [extracellular space] <-> Acetaldehyde [cytosol]
   Genes: none (spontaneous)

3. L alanine reversible transport via proton symport (ALAt2r)
   L-Alanine [extracellular space] + H+ [extracellular space] <-> L-Alanine [cytosol] + H+ [cytosol]
   Genes: WP_060523896.1

4. Alanine-Sodium symporter (ALAt4)
   L-Alanine [extracellular space] + Sodium [extracellular space] -> L-Alanine [cytosol] + Sodium [cytosol]
   Genes: WP_060523896.1

5. ARGtiDF (ARGt5r)
   L-Arginine [extracellular space] <-> L-Arginine [cytosol]

6. CO2 transporter via diffusion (CO2t)
   CO2 [extracellular space] <-> CO2 [cytosol]
   Genes: none (spontaneous)

7. D lactate transport via proton symport (D_LACt2)
   H+ [extracellular space] + D-Lactate [extracellular space] <-> H+ [cytosol] + D-Lactate [cytosol]

8. Ethanolamine transport via diffusion  extracellular (ETHAt)
   Ethanolamine [extracellular space] <-> Ethanolamine [cytosol]

9. D-glucose transport in via proton symport (GLCt2)
   D-Glucose [extracellular space] + H+ [extracellular space] -> D-Glucose [cytosol] + H+ [cytosol]
   Genes: WP_085774618.1

10. Glycolate transport via proton symport, reversible (GLYCLTt2r)
   Glycolate [extracellular space] + H+ [extracellular space] <-> Glycolate [cytosol] + H+ [cytosol]

11. Glycine reversible transport via proton symport (GLYt2r)
   Glycine [extracellular space] + H+ [extracellular space] <-> Glycine [cytosol] + H+ [cytosol]
   Genes: WP_060523896.1

12. H2O transport via diffusion (H2Ot)
   H2O [extracellular space] <-> H2O [cytosol]
   Genes: none (spontaneous)

13. H2St
   Hydrogen sulfide [extracellular space] <-> Hydrogen sulfide [cytosol]
   Genes: none (spontaneous)

14. Potassium reversible transport  via proton symport (Kt2r)
   H+ [extracellular space] + Potassium [extracellular space] -> H+ [cytosol] + Potassium [cytosol]
   Genes: WP_085774114.1

15. Sodium proton antiporter (H:NA is 1.5) (NAt3_15)
   2 Sodium [cytosol] + 3 H+ [extracellular space] -> 3 H+ [cytosol] + 2 Sodium [extracellular space]
   Genes: WP_042280028.1

16. Ammonia reversible transport (NH4t)
   Ammonium [extracellular space] <-> Ammonium [cytosol]
   Genes: WP_085774835.1 (can also be spontaneous)

17. O2 transport  diffusion (O2t)
   O2 [extracellular space] <-> O2 [cytosol]
   Genes: none (spontaneous)

18. Phosphate reversible transport via symport (PIt2r)
   H+ [extracellular space] + Phosphate [extracellular space] <-> H+ [cytosol] + Phosphate [cytosol]

19. L proline reversible transport via proton symport (PROt2r)
   H+ [extracellular space] + L-Proline [extracellular space] <-> H+ [cytosol] + L-Proline [cytosol]
   Genes: WP_085775029.1

20. Na+/Proline-L symporter (PROt4)
   Sodium [extracellular space] + L-Proline [extracellular space] -> Sodium [cytosol] + L-Proline [cytosol]
   Genes: WP_085775029.1

21. Thiamine transport in via proton symport (THMt2)
   H+ [extracellular space] + Thiamin [extracellular space] -> H+ [cytosol] + Thiamin [cytosol]

Genes: WP_060523896.1, WP_085774618.1, WP_085774114.1, WP_042280028.1, WP_085774835.1, WP_085775029.1